A KEGG organism pathway
Organism: Providencia manganoxydans (Prokaryotes > Bacteria > Enterobacteria > Providencia)
The steps and any description are KEGG's general ones. This genome's genes are matched to them by orthology.
Only part of this genome's gene assignments is listed here.

Reaction sequence 1 (genes listed for only part of it)
(1) 5-Phospho-alpha-D-ribose 1-diphosphate <=> 1-(5-Phospho-D-ribosyl)-ATP. 1-(5-Phospho-D-ribosyl)-ATP + Diphosphate <=> ATP + 5-Phospho-alpha-D-ribose 1-diphosphate (R01071, EC 2.4.2.17). Catalysed by ATP phosphoribosyltransferase: hisG (JI723_14470).
(2) 1-(5-Phospho-D-ribosyl)-ATP => Phosphoribosyl-AMP. 1-(5-Phospho-D-ribosyl)-ATP + H2O <=> Phosphoribosyl-AMP + Diphosphate (R04035, EC 3.6.1.31). Catalysed by phosphoribosyl-AMP cyclohydrolase / phosphoribosyl-ATP pyrophosphohydrolase: JI723_14505.
(3) Phosphoribosyl-AMP => 5-(5-Phospho-D-ribosylaminoformimino)-1-(5-phosphoribosyl)-imidazole-4-carboxamide. Phosphoribosyl-AMP + H2O <=> 5-(5-Phospho-D-ribosylaminoformimino)-1-(5-phosphoribosyl)-imidazole-4-carboxamide (R04037, EC 3.5.4.19). Catalysed by phosphoribosyl-AMP cyclohydrolase / phosphoribosyl-ATP pyrophosphohydrolase: JI723_14505.
(4) 5-(5-Phospho-D-ribosylaminoformimino)-1-(5-phosphoribosyl)-imidazole-4-carboxamide <=> N-(5'-Phospho-D-1'-ribulosylformimino)-5-amino-1-(5''-phospho-D-ribosyl)-4-imidazolecarboxamide (R04640, EC 5.3.1.16). Catalysed by phosphoribosylformimino-5-aminoimidazole carboxamide ribotide isomerase: hisA (JI723_14495); phosphoribosyl isomerase A: JI723_06090.
(5) N-(5'-Phospho-D-1'-ribulosylformimino)-5-amino-1-(5''-phospho-D-ribosyl)-4-imidazolecarboxamide => D-erythro-1-(Imidazol-4-yl)glycerol 3-phosphate. N-(5'-Phospho-D-1'-ribulosylformimino)-5-amino-1-(5''-phospho-D-ribosyl)-4-imidazolecarboxamide + L-Glutamine <=> D-erythro-1-(Imidazol-4-yl)glycerol 3-phosphate + 1-(5'-Phosphoribosyl)-5-amino-4-imidazolecarboxamide + L-Glutamate (R04558, EC 4.3.2.10). Catalysed by imidazole glycerol-phosphate synthase subunit HisF: hisF (JI723_14500); imidazole glycerol-phosphate synthase subunit HisH: hisH (JI723_14490).
(6) D-erythro-1-(Imidazol-4-yl)glycerol 3-phosphate => 3-(Imidazol-4-yl)-2-oxopropyl phosphate. D-erythro-1-(Imidazol-4-yl)glycerol 3-phosphate <=> 3-(Imidazol-4-yl)-2-oxopropyl phosphate + H2O (R03457, EC 4.2.1.19). Catalysed by imidazoleglycerol-phosphate dehydratase / histidinol-phosphatase: hisB (JI723_14485).
(7) 3-(Imidazol-4-yl)-2-oxopropyl phosphate <=> L-Histidinol phosphate. Reaction R03243.
(8) L-Histidinol phosphate => L-Histidinol. L-Histidinol phosphate + H2O <=> L-Histidinol + Orthophosphate (R03013, EC 3.1.3.15). Catalysed by imidazoleglycerol-phosphate dehydratase / histidinol-phosphatase: hisB; histidinol-phosphatase: JI723_02535.
(9) L-Histidinol => L-Histidinal. L-Histidinol + NAD+ <=> L-Histidinal + NADH + H+ (R03012, EC 1.1.1.23). Catalysed by histidinol dehydrogenase: hisD (JI723_14475).
(10) L-Histidinal => L-Histidine. L-Histidinal + H2O + NAD+ <=> L-Histidine + NADH + H+ (R01163, EC 1.1.1.23). Catalysed by histidinol dehydrogenase: hisD.

Reaction sequence 2 (genes listed for only part of it)
(1) L-Histidine => Urocanate. Reaction R01168.
(2) Urocanate => 4-Imidazolone-5-propanoate. 4-Imidazolone-5-propanoate <=> Urocanate + H2O (R02914, EC 4.2.1.49). Catalysed by urocanate hydratase: hutU (JI723_07695).
(3) 4-Imidazolone-5-propanoate => N-Formimino-L-glutamate. 4-Imidazolone-5-propanoate + H2O <=> N-Formimino-L-glutamate (R02288, EC 3.5.2.7). Catalysed by imidazolonepropionase: JI723_07685.
(4) N-Formimino-L-glutamate => N-Formyl-L-glutamate. Reaction R02286.
(5) N-Formyl-L-glutamate => L-Glutamate. Reaction R00525.
  Alternative to steps 4-5: N-Formimino-L-glutamate => L-Glutamate. N-Formimino-L-glutamate + H2O <=> L-Glutamate + Formamide (R02285, EC 3.5.3.8). Catalysed by formiminoglutamase: hutG (JI723_07105).

Further reactions
  L-Glutamate + L-Cysteine => gamma-L-Glutamyl-L-cysteine. ATP + L-Glutamate + L-Cysteine <=> ADP + Orthophosphate + gamma-L-Glutamyl-L-cysteine (R00894, EC 6.3.2.2). Catalysed by glutamate---cysteine ligase: JI723_04835.

This pathway is Histidine metabolism - Providencia manganoxydans.
KEGG pathway pmag00340
Class: Metabolism > Amino acid metabolism

Modules complete in this genome
  Histidine biosynthesis, PRPP => histidine (M00026)
  Histidine degradation, histidine => N-formiminoglutamate => glutamate (M00045)
